Gluconeogenesis in Acinetobacter gandensis

Class: Carbohydrate biosynthesis. Proteins placed by automatic annotation (unreviewed entries).

Member: phosphoenolpyruvate carboxykinase (GTP) (EC 4.1.1.32). Genes: pckG (A9J31_12520, A0A1A7RE45)
  oxaloacetate + GTP = phosphoenolpyruvate + GDP + CO2 [RHEA:10388]
Member: pyruvate, water dikinase (EC 2.7.9.2). Genes: A9J31_09875 (A0A1A7R7S9)
  pyruvate + ATP + H2O = phosphoenolpyruvate + AMP + phosphate + 2 H(+) [RHEA:11364]
Member: triose-phosphate isomerase (EC 5.3.1.1). Genes: tpiA (A9J31_02555, A0A1A7RB74)
  D-glyceraldehyde 3-phosphate = dihydroxyacetone phosphate [RHEA:18585]
